A KEGG organism pathway
Organism: Dermabacter hominis (Prokaryotes > Bacteria > Actinomycetota > Dermabacter)
Projected from a reference pathway through KEGG orthologs, so not all of it need apply to this organism.

Reaction sequence 1
Step 1: 5-Phospho-alpha-D-ribose 1-diphosphate + L-Glutamine => 5-Phosphoribosylamine. 5-Phosphoribosylamine + Diphosphate + L-Glutamate <=> L-Glutamine + 5-Phospho-alpha-D-ribose 1-diphosphate + H2O (R01072, EC 2.4.2.14). Catalysed by amidophosphoribosyltransferase: purF (CYJ49_003860).
Step 2: 5-Phosphoribosylamine => 5'-Phosphoribosylglycinamide. ATP + 5-Phosphoribosylamine + Glycine <=> ADP + Orthophosphate + 5'-Phosphoribosylglycinamide (R04144, EC 6.3.4.13). Catalysed by phosphoribosylamine---glycine ligase: purD (CYJ49_003150).
Step 3: 5'-Phosphoribosylglycinamide => 5'-Phosphoribosyl-N-formylglycinamide. 10-Formyltetrahydrofolate + 5'-Phosphoribosylglycinamide <=> Tetrahydrofolate + 5'-Phosphoribosyl-N-formylglycinamide (R04325, EC 2.1.2.2). Catalysed by phosphoribosylglycinamide formyltransferase 1: purN (CYJ49_003545).
Step 4: 5'-Phosphoribosyl-N-formylglycinamide => 2-(Formamido)-N1-(5'-phosphoribosyl)acetamidine. ATP + 5'-Phosphoribosyl-N-formylglycinamide + L-Glutamine + H2O <=> ADP + Orthophosphate + 2-(Formamido)-N1-(5'-phosphoribosyl)acetamidine + L-Glutamate (R04463, EC 6.3.5.3). Catalysed by phosphoribosylformylglycinamidine synthase subunit PurS: purS (CYJ49_003180); phosphoribosylformylglycinamidine synthase subunit PurQ / glutaminase: purQ (CYJ49_003185); phosphoribosylformylglycinamidine synthase subunit PurL: purL (CYJ49_003210).
Step 5: 2-(Formamido)-N1-(5'-phosphoribosyl)acetamidine => Aminoimidazole ribotide. ATP + 2-(Formamido)-N1-(5'-phosphoribosyl)acetamidine <=> ADP + Orthophosphate + Aminoimidazole ribotide (R04208, EC 6.3.3.1). Catalysed by phosphoribosylformylglycinamidine cyclo-ligase: purM (CYJ49_003855).
Step 6: Aminoimidazole ribotide => 5-Carboxyamino-1-(5-phospho-D-ribosyl)imidazole. ATP + Aminoimidazole ribotide + HCO3- <=> ADP + Orthophosphate + 5-Carboxyamino-1-(5-phospho-D-ribosyl)imidazole (R07404, EC 6.3.4.18). Catalysed by 5-(carboxyamino)imidazole ribonucleotide synthase: CYJ49_009035.
Step 7: 5-Carboxyamino-1-(5-phospho-D-ribosyl)imidazole <=> 1-(5-Phospho-D-ribosyl)-5-amino-4-imidazolecarboxylate (R07405, EC 5.4.99.18). Catalysed by 5-(carboxyamino)imidazole ribonucleotide mutase: purE (CYJ49_009040).
Step 8: 1-(5-Phospho-D-ribosyl)-5-amino-4-imidazolecarboxylate <=> 1-(5'-Phosphoribosyl)-5-amino-4-(N-succinocarboxamide)-imidazole. ATP + 1-(5-Phospho-D-ribosyl)-5-amino-4-imidazolecarboxylate + L-Aspartate <=> ADP + Orthophosphate + 1-(5'-Phosphoribosyl)-5-amino-4-(N-succinocarboxamide)-imidazole (R04591, EC 6.3.2.6). Catalysed by phosphoribosylaminoimidazole-succinocarboxamide synthase: CYJ49_003155.
Step 9: 1-(5'-Phosphoribosyl)-5-amino-4-(N-succinocarboxamide)-imidazole <=> 1-(5'-Phosphoribosyl)-5-amino-4-imidazolecarboxamide. 1-(5'-Phosphoribosyl)-5-amino-4-(N-succinocarboxamide)-imidazole <=> Fumarate + 1-(5'-Phosphoribosyl)-5-amino-4-imidazolecarboxamide (R04559, EC 4.3.2.2). Catalysed by adenylosuccinate lyase: purB (CYJ49_007480).
Step 10: 1-(5'-Phosphoribosyl)-5-amino-4-imidazolecarboxamide => 1-(5'-Phosphoribosyl)-5-formamido-4-imidazolecarboxamide. 10-Formyltetrahydrofolate + 1-(5'-Phosphoribosyl)-5-amino-4-imidazolecarboxamide <=> Tetrahydrofolate + 1-(5'-Phosphoribosyl)-5-formamido-4-imidazolecarboxamide (R04560, EC 2.1.2.3). Catalysed by phosphoribosylaminoimidazolecarboxamide formyltransferase / IMP cyclohydrolase: purH (CYJ49_003540).
Step 11: 1-(5'-Phosphoribosyl)-5-formamido-4-imidazolecarboxamide <=> IMP. IMP + H2O <=> 1-(5'-Phosphoribosyl)-5-formamido-4-imidazolecarboxamide (R01127, EC 3.5.4.10). Catalysed by phosphoribosylaminoimidazolecarboxamide formyltransferase / IMP cyclohydrolase: purH.

Reaction sequence 2
Step 1: IMP => Xanthosine 5'-phosphate. IMP + NAD+ + H2O <=> Xanthosine 5'-phosphate + NADH + H+ (R01130, EC 1.1.1.205). Catalysed by IMP dehydrogenase: CYJ49_003990, guaB (CYJ49_004005).
Step 2: Xanthosine 5'-phosphate => GMP. ATP + Xanthosine 5'-phosphate + Ammonia <=> AMP + Diphosphate + GMP (R01230, EC 6.3.5.2). Catalysed by GMP synthase (glutamine-hydrolysing): guaA (CYJ49_003965). Alternatively: ATP + Xanthosine 5'-phosphate + L-Glutamine + H2O <=> AMP + Diphosphate + GMP + L-Glutamate (R01231, EC 6.3.5.2). Catalysed by GMP synthase (glutamine-hydrolysing): guaA.
Step 3: GMP <=> GDP. ATP + GMP <=> ADP + GDP (R00332, EC 2.7.4.8). Catalysed by guanylate kinase: gmk (CYJ49_000310).
Step 4: GDP <=> GTP. ATP + GDP <=> ADP + GTP (R00330, EC 2.7.4.6). Catalysed by nucleoside-diphosphate kinase: ndk (CYJ49_008210).

Reaction sequence 3
Step 1: IMP => N6-(1,2-Dicarboxyethyl)-AMP. GTP + IMP + L-Aspartate <=> GDP + Orthophosphate + N6-(1,2-Dicarboxyethyl)-AMP (R01135, EC 6.3.4.4). Catalysed by adenylosuccinate synthase: CYJ49_003875.
Step 2: N6-(1,2-Dicarboxyethyl)-AMP => AMP. N6-(1,2-Dicarboxyethyl)-AMP <=> Fumarate + AMP (R01083, EC 4.3.2.2). Catalysed by adenylosuccinate lyase: purB.
Step 3: AMP <=> ADP. ATP + AMP <=> 2 ADP (R00127, EC 2.7.4.3). Catalysed by adenylate kinase: CYJ49_003260.
Step 4: ADP <=> ATP. ATP + NDP <=> ADP + Nucleoside triphosphate (R00331, EC 2.7.4.6). Catalysed by nucleoside-diphosphate kinase: ndk.

Reaction sequence 4
Step 1: ADP => dADP. dADP + Thioredoxin disulfide + H2O <=> Thioredoxin + ADP (R02017, EC 1.17.4.1). Catalysed by ribonucleoside-diphosphate reductase alpha chain: nrdE (CYJ49_002950), nrdE (CYJ49_007750); ribonucleoside-diphosphate reductase beta chain: nrdF (CYJ49_002945), nrdF (CYJ49_007790).
Step 2: dADP <=> dATP. ATP + dADP <=> ADP + dATP (R01137, EC 2.7.4.6). Catalysed by nucleoside-diphosphate kinase: ndk.
Step 3: New starting compound: GDP => dGDP. dGDP + Thioredoxin disulfide + H2O <=> GDP + Thioredoxin (R02019, EC 1.17.4.1). Catalysed by ribonucleoside-diphosphate reductase alpha chain: nrdE; ribonucleoside-diphosphate reductase beta chain: nrdF.
Step 4: dGDP <=> dGTP. ATP + dGDP <=> ADP + dGTP (R01857, EC 2.7.4.6). Catalysed by nucleoside-diphosphate kinase: ndk.
Step 5: New starting compound: CDP => dCDP. dCDP + Thioredoxin disulfide + H2O <=> Thioredoxin + CDP (R02024, EC 1.17.4.1). Catalysed by ribonucleoside-diphosphate reductase alpha chain: nrdE; ribonucleoside-diphosphate reductase beta chain: nrdF.
Step 6: dCDP => dCTP. ATP + dCDP <=> ADP + dCTP (R02326, EC 2.7.4.6). Catalysed by nucleoside-diphosphate kinase: ndk.
Step 7: New starting compound: UDP => dUDP. dUDP + Thioredoxin disulfide + H2O <=> Thioredoxin + UDP (R02018, EC 1.17.4.1). Catalysed by ribonucleoside-diphosphate reductase alpha chain: nrdE; ribonucleoside-diphosphate reductase beta chain: nrdF.
Step 8: dUDP => dUTP. ATP + dUDP <=> ADP + dUTP (R02331, EC 2.7.4.6). Catalysed by nucleoside-diphosphate kinase: ndk.

Further reactions
  Adenosine => Inosine. Adenosine + H2O <=> Inosine + Ammonia (R01560, EC 3.5.4.4). Catalysed by adenosine deaminase: CYJ49_003505; purine-nucleoside/S-methyl-5'-thioadenosine phosphorylase / adenosine deaminase: pgeF (CYJ49_008665).
  Inosine <=> Hypoxanthine. Inosine + Orthophosphate <=> Hypoxanthine + alpha-D-Ribose 1-phosphate (R01863, EC 2.4.2.1). Catalysed by purine-nucleoside phosphorylase: CYJ49_008985; purine-nucleoside phosphorylase: deoD (CYJ49_001975); purine-nucleoside/S-methyl-5'-thioadenosine phosphorylase / adenosine deaminase: pgeF.
  Guanosine <=> Guanine. Guanosine + Orthophosphate <=> Guanine + alpha-D-Ribose 1-phosphate (R02147, EC 2.4.2.1). Catalysed by purine-nucleoside phosphorylase: CYJ49_008985; purine-nucleoside phosphorylase: deoD; purine-nucleoside/S-methyl-5'-thioadenosine phosphorylase / adenosine deaminase: pgeF.
  D-Ribose 5-phosphate => 5-Phospho-alpha-D-ribose 1-diphosphate. ATP + D-Ribose 5-phosphate <=> AMP + 5-Phospho-alpha-D-ribose 1-diphosphate (R01049, EC 2.7.6.1). Catalysed by ribose-phosphate pyrophosphokinase: CYJ49_001600.
  1-(5'-Phosphoribosyl)-5-amino-4-imidazolecarboxamide <=> 5-Amino-4-imidazolecarboxyamide. 1-(5'-Phosphoribosyl)-5-amino-4-imidazolecarboxamide + Diphosphate <=> 5-Amino-4-imidazolecarboxyamide + 5-Phospho-alpha-D-ribose 1-diphosphate (R04378, EC 2.4.2.7). Catalysed by adenine phosphoribosyltransferase: CYJ49_001345.
  Hypoxanthine => IMP. IMP + Diphosphate <=> Hypoxanthine + 5-Phospho-alpha-D-ribose 1-diphosphate (R01132, EC 2.4.2.8). Catalysed by hypoxanthine phosphoribosyltransferase: hpt (CYJ49_001825).
  Adenine <=> Deoxyadenosine. Deoxyadenosine + Orthophosphate <=> Adenine + 2-Deoxy-D-ribose 1-phosphate (R02557, EC 2.4.2.1). Catalysed by purine-nucleoside phosphorylase: CYJ49_008985; purine-nucleoside phosphorylase: deoD.
  dAMP <=> dADP. ATP + dAMP <=> ADP + dADP (R01547, EC 2.7.4.3). Catalysed by adenylate kinase: CYJ49_003260.
  Deoxyadenosine => Deoxyinosine. Deoxyadenosine + H2O <=> Deoxyinosine + Ammonia (R02556, EC 3.5.4.4). Catalysed by adenosine deaminase: CYJ49_003505.
  Deoxyinosine <=> Hypoxanthine. Deoxyinosine + Orthophosphate <=> Hypoxanthine + 2-Deoxy-D-ribose 1-phosphate (R02748, EC 2.4.2.1). Catalysed by purine-nucleoside phosphorylase: CYJ49_008985; purine-nucleoside phosphorylase: deoD.
  AMP <=> Adenine. AMP + Diphosphate <=> Adenine + 5-Phospho-alpha-D-ribose 1-diphosphate (R00190, EC 2.4.2.7). Catalysed by adenine phosphoribosyltransferase: CYJ49_001345.
  Adenosine <=> Adenine. Adenosine + Orthophosphate <=> Adenine + alpha-D-Ribose 1-phosphate (R01561, EC 2.4.2.1). Catalysed by purine-nucleoside phosphorylase: CYJ49_008985; purine-nucleoside phosphorylase: deoD; purine-nucleoside/S-methyl-5'-thioadenosine phosphorylase / adenosine deaminase: pgeF.
  Xanthine => Xanthosine 5'-phosphate. Xanthosine 5'-phosphate + Diphosphate <=> Xanthine + 5-Phospho-alpha-D-ribose 1-diphosphate (R02142, EC 2.4.2.8). Catalysed by hypoxanthine phosphoribosyltransferase: hpt.
  Xanthosine <=> Xanthine. Xanthosine + Orthophosphate <=> Xanthine + alpha-D-Ribose 1-phosphate (R02297, EC 2.4.2.1). Catalysed by purine-nucleoside phosphorylase: CYJ49_008985; purine-nucleoside phosphorylase: deoD.
  ADP => P1,P4-Bis(5'-adenosyl)tetraphosphate. ADP + ATP <=> Orthophosphate + P1,P4-Bis(5'-adenosyl)tetraphosphate (R00126, EC 2.7.7.53). Catalysed by ATP adenylyltransferase: CYJ49_001390.
  ATP => 3',5'-Cyclic AMP. ATP <=> 3',5'-Cyclic AMP + Diphosphate (R00089, EC 4.6.1.1). Catalysed by adenylate cyclase: CYJ49_009020.
  ATP => dATP. ATP + Formate <=> dATP + CO2 + H2O (R11634, EC 1.1.98.6). Catalysed by ribonucleoside-triphosphate reductase (formate): CYJ49_003920.
  Guanine => GMP. GMP + Diphosphate <=> Guanine + 5-Phospho-alpha-D-ribose 1-diphosphate (R01229, EC 2.4.2.8). Catalysed by hypoxanthine phosphoribosyltransferase: hpt.
  dGTP => dGMP. dGTP + H2O <=> dGMP + Diphosphate (R01855, EC 3.6.1.-). Catalysed by XTP/dITP diphosphohydrolase: rdgB (CYJ49_009385).
  dGMP <=> dGDP. ATP + dGMP <=> ADP + dGDP (R02090, EC 2.7.4.8). Catalysed by guanylate kinase: gmk.
  N6-Succino-2-amino-2'-deoxyadenylate => dZMP. N6-Succino-2-amino-2'-deoxyadenylate <=> dZMP + Fumarate (R12851, EC 4.3.2.2). Catalysed by adenylosuccinate lyase: purB.
  dZMP => dZDP. dZMP + ATP <=> dZDP + ADP (R12852, EC 2.7.4.8). Catalysed by guanylate kinase: gmk.
  dZDP => dZTP. dZDP + ATP <=> dZTP + ADP (R12853, EC 2.7.4.6). Catalysed by nucleoside-diphosphate kinase: ndk.
  Deoxyguanosine <=> Guanine. Deoxyguanosine + Orthophosphate <=> Guanine + 2-Deoxy-D-ribose 1-phosphate (R01969, EC 2.4.2.1). Catalysed by purine-nucleoside phosphorylase: CYJ49_008985; purine-nucleoside phosphorylase: deoD.
  dGTP => Deoxyguanosine. dGTP + H2O <=> Deoxyguanosine + Triphosphate (R01856, EC 3.1.5.1). Catalysed by dGTPase: CYJ49_001065.
  GTP => Guanosine 3'-diphosphate 5'-triphosphate. ATP + GTP <=> AMP + Guanosine 3'-diphosphate 5'-triphosphate (R00429, EC 2.7.6.5). Catalysed by GTP diphosphokinase / guanosine-3',5'-bis(diphosphate) 3'-diphosphatase: CYJ49_001340; GTP pyrophosphokinase: CYJ49_008370.
  Guanosine 3'-diphosphate 5'-triphosphate <=> Guanosine 3',5'-bis(diphosphate). Guanosine 3'-diphosphate 5'-triphosphate + H2O <=> Guanosine 3',5'-bis(diphosphate) + Orthophosphate (R03409, EC 3.6.1.11, 3.6.1.40). Catalysed by exopolyphosphatase / guanosine-5'-triphosphate,3'-diphosphate pyrophosphatase: CYJ49_001560.
  Guanosine 3',5'-bis(diphosphate) <=> GDP. Guanosine 3',5'-bis(diphosphate) + H2O <=> GDP + Diphosphate (R00336, EC 3.1.7.2). Catalysed by GTP diphosphokinase / guanosine-3',5'-bis(diphosphate) 3'-diphosphatase: CYJ49_001340.
  GTP => 3',5'-Cyclic GMP. GTP <=> 3',5'-Cyclic GMP + Diphosphate (R00434, EC 4.6.1.1). Catalysed by adenylate cyclase: CYJ49_009020.
  GTP => dGTP. GTP + Formate <=> dGTP + CO2 + H2O (R11633, EC 1.1.98.6). Catalysed by ribonucleoside-triphosphate reductase (formate): CYJ49_003920.
  IDP <=> ITP. ATP + IDP <=> ADP + ITP (R00722, EC 2.7.4.6). Catalysed by nucleoside-diphosphate kinase: ndk.
  ITP => IMP. ITP + H2O <=> IMP + Diphosphate (R00720, EC 3.6.1.66). Catalysed by XTP/dITP diphosphohydrolase: rdgB.
  alpha-D-Ribose 1-phosphate <=> D-Ribose 5-phosphate (R01057, EC 5.4.2.2). Catalysed by phosphoglucomutase: pgm (CYJ49_004510).
  XTP => Xanthosine 5'-phosphate. XTP + H2O <=> Xanthosine 5'-phosphate + Diphosphate (R02720, EC 3.6.1.66). Catalysed by XTP/dITP diphosphohydrolase: rdgB.
  dIDP <=> dITP. ATP + dIDP <=> ADP + dITP (R03530, EC 2.7.4.6). Catalysed by nucleoside-diphosphate kinase: ndk.
  dITP => 2'-Deoxyinosine 5'-phosphate. dITP + H2O <=> 2'-Deoxyinosine 5'-phosphate + Diphosphate (R03531, EC 3.6.1.66). Catalysed by XTP/dITP diphosphohydrolase: rdgB.
  2',3'-Cyclic AMP => 3'-AMP. 2',3'-Cyclic AMP + H2O <=> 3'-AMP (R03537, EC 3.1.4.16). Catalysed by 2',3'-cyclic-nucleotide 2'-phosphodiesterase / 3'-nucleotidase: CYJ49_006080.
  3'-AMP => Adenosine. 3'-AMP + H2O <=> Adenosine + Orthophosphate (R01562, EC 3.1.3.6). Catalysed by 2',3'-cyclic-nucleotide 2'-phosphodiesterase / 3'-nucleotidase: CYJ49_006080.
  2',3'-Cyclic GMP => Guanosine 3'-phosphate. 2',3'-Cyclic GMP + H2O <=> Guanosine 3'-phosphate (R05135, EC 3.1.4.16). Catalysed by 2',3'-cyclic-nucleotide 2'-phosphodiesterase / 3'-nucleotidase: CYJ49_006080.
  Guanosine 3'-phosphate => Guanosine. Guanosine 3'-phosphate + H2O <=> Guanosine + Orthophosphate (R02148, EC 3.1.3.6). Catalysed by 2',3'-cyclic-nucleotide 2'-phosphodiesterase / 3'-nucleotidase: CYJ49_006080.
  Adenylyl sulfate => P1,P4-Bis(5'-adenosyl)tetraphosphate. Adenylyl sulfate + ATP <=> Sulfate + P1,P4-Bis(5'-adenosyl)tetraphosphate (R01618, EC 2.7.7.53). Catalysed by ATP adenylyltransferase: CYJ49_001390.

Name of this pathway: Purine metabolism - Dermabacter hominis
KEGG pathway dhm00230
Class: Metabolism > Nucleotide metabolism

Modules complete in this genome
  De novo purine biosynthesis, PRPP + glutamine => IMP (M00048)
  Adenine ribonucleotide biosynthesis, IMP => ADP,ATP (M00049)
  Guanine ribonucleotide biosynthesis, IMP => GDP,GTP (M00050)
  Deoxyribonucleotide biosynthesis, ADP/GDP/CDP/UDP => dATP/dGTP/dCTP/dUTP (M00053)
  PRPP biosynthesis, ribose-5P => PRPP (M00005)
